AT1G14580 targets
Arabidopsis thaliana, PlantRegMap

Targets with a motif in open or footprinted chromatin (829):
4CL3, 5-FCL, AAC3, AAE15, AAE7, AAR3, ABCC14, ABCC8, ABCF1, ABCG34, ABO3, ACDO1, ACR3, ACYB-2, ADCL, ADF5, AGL65, AGO1, AGP10, AHL19, AHP1, AK-HSDH II, ALDH3H1, ALN, AMI1,
AO1, AOAT2, AOX1C, ARABIDILLO-2, ARI13, ARO2, ARPC1B, ASHR2, ASP2, ASP5, AT1G01500, AT1G02740, AT1G02750, AT1G02816, AT1G03220, AT1G04340, AT1G04350, AT1G04570, AT1G04780, AT1G05150, AT1G05575, AT1G06840, AT1G07030, AT1G07485, AT1G07870,
AT1G08050, AT1G10417, AT1G11655, AT1G11710, AT1G13608, AT1G14170, AT1G14450, AT1G16080, AT1G16520, AT1G17090, AT1G17147, AT1G18390, AT1G18745, AT1G18910, AT1G19010, AT1G19240, AT1G20430, AT1G21610, AT1G21730, AT1G22160, AT1G22520, AT1G22570, AT1G24440, AT1G27190, AT1G28100,
AT1G28510, AT1G29140, AT1G29179, AT1G30200, AT1G30475, AT1G31875, AT1G33110, AT1G33260, AT1G34570, AT1G34580, AT1G34750, AT1G35710, AT1G45231, AT1G47530, AT1G47980, AT1G48530, AT1G48540, AT1G50280, AT1G51402, AT1G51520, AT1G51670, AT1G52420, AT1G53025, AT1G53380, AT1G53560,
AT1G54385, AT1G54730, AT1G55680, AT1G56720, AT1G60000, AT1G60380, AT1G60630, AT1G61105, AT1G61240, AT1G61730, AT1G61930, AT1G62370, AT1G62420, AT1G62680, AT1G63220, AT1G63880, AT1G64065, AT1G64150, AT1G65830, AT1G67000, AT1G67310, AT1G67480, AT1G67690, AT1G67820, AT1G68440,
AT1G69790, AT1G70949, AT1G70950, AT1G71070, AT1G71080, AT1G71090, AT1G71110, AT1G71970, AT1G72100, AT1G72125, AT1G72740, AT1G72820, AT1G72900, AT1G74580, AT1G76660, AT1G76670, AT1G76720, AT1G76878, AT1G77040, AT1G77145, AT1G77500, AT1G77520, AT1G77890, AT1G77992, AT1G78040,
AT1G78190, AT1G78480, AT1G78895, AT1G80180, AT1G80570, AT1G80870, AT2G01480, AT2G04690, AT2G05250, AT2G05260, AT2G05500, AT2G05510, AT2G15240, AT2G17300, AT2G17525, AT2G17540, AT2G18780, AT2G18860, AT2G19160, AT2G19240, AT2G19572, AT2G19630, AT2G19930, AT2G19940, AT2G20030,
AT2G21520, AT2G21780, AT2G22650, AT2G22660, AT2G22802, AT2G23690, AT2G24350, AT2G25200, AT2G26230, AT2G26440, AT2G26680, AT2G27228, AT2G27580, AT2G28120, AT2G29670, AT2G30740, AT2G30990, AT2G31390, AT2G32200, AT2G33620, AT2G34185, AT2G34480, AT2G34950, AT2G35155, AT2G35390,
AT2G36170, AT2G36220, AT2G36510, AT2G36540, AT2G37600, AT2G37660, AT2G37670, AT2G39580, AT2G40004, AT2G40460, AT2G40815, AT2G41780, AT2G42640, AT2G42720, AT2G42955, AT2G43340, AT2G43990, AT2G44090, AT2G44730, AT2G45810, AT2G45920, AT2G46308, AT2G46550, AT2G46662, AT2G47050,
AT2G47410, AT3G01850, AT3G01860, AT3G01930, AT3G02100, AT3G03270, AT3G03680, AT3G04140, AT3G04250, AT3G04320, AT3G04890, AT3G05980, AT3G06665, AT3G06890, AT3G07000, AT3G07340, AT3G07500, AT3G07700, AT3G08600, AT3G08680, AT3G09540, AT3G09970, AT3G10330, AT3G11415, AT3G13000,
AT3G13224, AT3G13500, AT3G14140, AT3G14860, AT3G15070, AT3G15940, AT3G18815, AT3G19100, AT3G19230, AT3G19235, AT3G19240, AT3G19390, AT3G19900, AT3G20350, AT3G20966, AT3G21140, AT3G21530, AT3G22240, AT3G22550, AT3G22845, AT3G22968, AT3G22970, AT3G23570, AT3G23690, AT3G24020,
AT3G24150, AT3G26000, AT3G27420, AT3G27570, AT3G27590, AT3G27884, AT3G28220, AT3G29070, AT3G45242, AT3G45750, AT3G45840, AT3G47010, AT3G47020, AT3G47080, AT3G48570, AT3G49460, AT3G49550, AT3G50280, AT3G50800, AT3G50880, AT3G51290, AT3G51540, AT3G52060, AT3G52070, AT3G52220,
AT3G52230, AT3G52302, AT3G53235, AT3G53850, AT3G54440, AT3G54680, AT3G55940, AT3G56210, AT3G56350, AT3G57370, AT3G57640, AT3G57980, AT3G59110, AT3G59150, AT3G59940, AT3G60200, AT3G61100, AT3G61170, AT3G61180, AT3G61410, AT3G63003, AT3G63006, AT3G63210, AT4G00200, AT4G01328,
AT4G02370, AT4G03100, AT4G09500, AT4G09520, AT4G10390, AT4G10910, AT4G11350, AT4G11405, AT4G11690, AT4G13160, AT4G13220, AT4G13800, AT4G14240, AT4G14270, AT4G14310, AT4G14530, AT4G14620, AT4G14622, AT4G15080, AT4G15545, AT4G15563, AT4G15810, AT4G15820, AT4G17280, AT4G17420,
AT4G18422, AT4G20860, AT4G21020, AT4G21903, AT4G21970, AT4G23530, AT4G23730, AT4G24204, AT4G25433, AT4G25580, AT4G25670, AT4G25672, AT4G25845, AT4G26410, AT4G26940, AT4G27657, AT4G27875, AT4G27880, AT4G28840, AT4G29000, AT4G29090, AT4G29310, AT4G29780, AT4G30680, AT4G30690,
AT4G31430, AT4G32330, AT4G33040, AT4G33800, AT4G35530, AT4G35540, AT4G35980, AT4G36850, AT4G36970, AT4G37180, AT4G37240, AT4G37550, AT4G37900, AT4G38140, AT4G38660, AT4G38810, AT4G39110, AT4G39360, AT4G40080, AT5G01230, AT5G01849, AT5G01850, AT5G02640, AT5G03110, AT5G03204,
AT5G03230, AT5G05600, AT5G05640, AT5G06370, AT5G06980, AT5G07160, AT5G07790, AT5G09630, AT5G10990, AT5G11360, AT5G11475, AT5G11650, AT5G11730, AT5G12930, AT5G14790, AT5G14890, AT5G16285, AT5G16286, AT5G17410, AT5G17760, AT5G17795, AT5G17910, AT5G18130, AT5G18245, AT5G18490,
AT5G18590, AT5G18900, AT5G21900, AT5G22315, AT5G24870, AT5G25170, AT5G26770, AT5G28300, AT5G28830, AT5G35560, AT5G36960, AT5G37440, AT5G38344, AT5G39000, AT5G39580, AT5G40140, AT5G40690, AT5G40720, AT5G40847, AT5G41350, AT5G41620, AT5G42232, AT5G42250, AT5G42320, AT5G42860,
AT5G43440, AT5G43870, AT5G43910, AT5G44390, AT5G44565, AT5G45700, AT5G47060, AT5G48240, AT5G48310, AT5G48500, AT5G48660, AT5G48800, AT5G48960, AT5G49120, AT5G49215, AT5G49840, AT5G50890, AT5G51140, AT5G51340, AT5G51812, AT5G53140, AT5G53750, AT5G54030, AT5G54170, AT5G54240,
AT5G54630, AT5G54930, AT5G56100, AT5G57860, AT5G58090, AT5G58100, AT5G58300, AT5G59210, AT5G60840, AT5G61260, AT5G63180, AT5G63350, AT5G63520, AT5G64850, AT5G65305, AT5G65445, AT5G65620, AT5G66590, AT5G66860, AT5G67290, ATAF1, ATCSA-1, ATG18B, ATL5, ATL63,
ATM2, ATPK7, ATRPAC42, ATUBC2-1, AUG2, B120, BAG7, BAK1, BAM5, BAM6, BAS, BAS1, BBX15, BBX28, BEL10, BEN1, BGLU15, BGLU8, BLOS2, BPC1, BPC2, BRIZ2, BRM, BRX, CAM1,
CAM8, CAX3, CBF4, CDC6, CDL1, CEP3, CH1, CHC1, CHIA, CHUP1, CID9, CINV2, CIPK26, CNGC13, COAD, CPK29, CPK32, CRF5, CRK19, CRK3, CRK34, CRR21, CRS1, CSLC12, CSLC6,
CW9, CYCD3;3, CYP704A1, CYP704B1, CYP71B4, CYP94B2, CYP96A12, CYP98A3, DAL1, DCL3, DIC3, DIS2, DL1, DNMT2, DPL1, DRT102, EBP, ECT5, EDA12, EDA30, EDR2, EIF3G1, emb2731, emb2739, ER-ANT1,
ERCC1, ERD4, ERF10, ERF104, ERF14, ERF15, ERL2, ERO2, ESC, EXO84B, FER, FEY, FH8, FLA15, FLA18, FLD, FLS1, FRU, FUS9, GA3OX2, GAE6, GAI, GAPCP-1, GATL2, GAUT13,
GC2, GDH1, GDI1, GGP1, GID1B, GIP1, GLK2, GPK1, GRIK1, GSTU16, GSTZ1, GTG1, GUS2, HAB1, HAOX1, HB18, HBP1, HCF173, HEN2, HIK, HON4, HRS1, HSP17.6II, IAMT1, IBR3,
IDD2, IDD7, ING1, INH3, INP1, INVH, iPGAM1, IRT2, ITPK4, J2, JAC1, JR1, KCO5, KCS6, KICP-02, KINESIN-13A, KUP9, LBD37, LBD4, LBD41, LHW, LIP1, LOG2, LrgB, MAKR2,
MAMI, MCM10, MHX, MIR156c, ML4, MORF3, MRL7, MT1C, MTO1, MYB15, MYB305, MYB59, MYBR1, NAC047, NAC049, NACA2, NACA3, NAK, NAP, NCED3, NDL1, NET4A, NF-YA10, NF-YB3, NFU4,
NLA, NOI, NP3, NPGR2, NRP1, NTF2B, NUDX25, OASB, OBP1, OCT3, OCT5, OPS, OPT7, ORA47, ORP4B, ORP4C, OZF2, P4H5, PAE1, PAP10, PARC6, PAT1, PCFS4, PDAT, PDE135,
PES2, PFK6, PHYB, PI4K GAMMA 7, PIF4, PIL5, PIN1, PLA2-ALPHA, PLC4, PLIM2a, PLL1, PMP, POLGAMMA1, PP5.2, PPa2, PR5K, PROPEP5, PTAC6, PUB4, PUB43, PUM9, PYL7, QUL1, RAB1A, RAB7A,
RAB7B, RABA1c, RABA2c, RABA2D, RABA6a, RCE1, RCY1, RD2, RFC1, RHF2A, RIP4, RLK, RLP40, RNR1, RNR2A, RPS28, RPT2, RS27A, RS2Z33, RSZ22, RTFL13, RTFL2, SAL2, SAMDC, SAP10,
SBE2.1, SCL13, SCL3, SCPL19, SCPL49, SDN2, SEC8, SEX4, SHL1, SHM1, SIG2, SIP1A, SK 11, SKIP2, SLD1, SLP2, SLY1, SOB3, SOB5, SOUL-1, SPDS1, SPL2, SPL7, SPP, SQP1,
SRF1, SRF3, SSR16, ST2A, SUC1, SUVH1, SWEET6, SYTA, TCP20, THY-2, TIM23-2, TLP11, TLP8, TOM3, TOP1BETA, TRM12, TRM34, TRM4, ty2, U2.2, UBC3, UBL5, UBP17, UBP18, UBP1B,
UBP21, UDG4, UGT71C1, UGT74F2, UGT76E1, UGT85A5, UKL2, UMAMIT6, UPM1, UTR2, UXS5, VAB3, VAG2, VAT1, VEP1, VFB1, VFB2, VIP2, VLN2, VPS41, VSR1, WRKY4, WRKY62, WRKY65, WRKY8,
XBAT34, XF1, XPB2, ZFN1
